Dimethylallyl diphosphate biosynthesis in Niveispirillum lacus

Class: Isoprenoid biosynthesis. Proteins placed by automatic annotation (unreviewed entries).

Sub-pathway: dimethylallyl diphosphate from (2E)-4-hydroxy-3-methylbutenyl diphosphate
Step 1 of 1: 4-hydroxy-3-methylbut-2-enyl diphosphate reductase (EC 1.17.7.4). Genes: ispH (CHU95_04615, A0A255Z4R0)
  dimethylallyl diphosphate + 2 oxidized [2Fe-2S]-[ferredoxin] + H2O = (2E)-4-hydroxy-3-methylbut-2-enyl diphosphate + 2 reduced [2Fe-2S]-[ferredoxin] + 2 H(+) [RHEA:24825]
  isopentenyl diphosphate + 2 oxidized [2Fe-2S]-[ferredoxin] + H2O = (2E)-4-hydroxy-3-methylbut-2-enyl diphosphate + 2 reduced [2Fe-2S]-[ferredoxin] + 2 H(+) [RHEA:24488]

Sub-pathway: dimethylallyl diphosphate from isopentenyl diphosphate
Step 1 of 1: isopentenyl-diphosphate Delta-isomerase (EC 5.3.3.2). Genes: idi (CHU95_11245, A0A255YZL9)
  isopentenyl diphosphate = dimethylallyl diphosphate [RHEA:23284]
